Organism: Theobroma cacao
Source: CocoaCyc enzyme list, placed on PMN pathways by enzyme name (computationally predicted pathway/genome database)

Reactions in order:
1. 2-oxoglutarate + a [2-oxoglutarate dehydrogenase E2 protein] N6-lipoyl-L-lysine + H+ => a [2-oxoglutarate dehydrogenase E2 protein] N6-S-succinyldihydrolipoyl-L-lysine + CO2 (EC 1.2.4.2)
   enzyme: 2-oxoglutarate decarboxylase, encoded by Thecc.10G047600, Thecc.10G047700
   follows step 3
2. coenzyme A + a [2-oxoglutarate dehydrogenase E2 protein] N6-S-succinyldihydrolipoyl-L-lysine => succinyl-CoA + a [2-oxoglutarate dehydrogenase E2 protein] N6-dihydrolipoyl-L-lysine (EC 2.3.1.61)
   enzyme: dihydrolipoyltranssuccinylase, encoded by Thecc.07G033000, Thecc.06G223700
3. a [2-oxoglutarate dehydrogenase E2 protein] N6-dihydrolipoyl-L-lysine + NAD+ => a [2-oxoglutarate dehydrogenase E2 protein] N6-lipoyl-L-lysine + NADH + H+ (EC 1.8.1.4)
   no enzyme is linked to this step in the database

Genes (4): Thecc.10G047600, Thecc.10G047700, Thecc.07G033000, Thecc.06G223700

The pathway described above is: 2-oxoglutarate decarboxylation to succinyl-CoA

Identifier: PWY-5084
Synonyms: 2-oxoglutarate dehydrogenase complex; 2-ketoglutarate dehydrogenase complex; 2-oxoglutarate dehydrogenase system; 2-ketoglutarate dehydrogenase system; α-ketoglutarate dehydrogenase system
Pathway class: Respiration
Evidence in the reference record: experimental

Summary (from the reference record of this pathway):
General Information: 2-oxo acid dehydrogenase complexes convert 2-oxo acids to the corresponding acyl-CoA derivatives and produce NADH and CO2 in an irreversible reaction. Five members of this family are known at present, including the pyruvate decarboxylase complex (PDHC, see pyruvate decarboxylation to acetyl CoA), the α-ketoglutarate dehydrogenase complex (OGDHC; this pathway) and the glycine decarboxylase complex (GDHC; see photorespiration). They all function at strategic points in (usually aerobic) catabolic pathways and are subject to stringent control [PMID 9655933]. With the exception of GDHC, the 2-oxo acid dehydrogenase complexes share a common structure. They consist of three main components, namely a 2-oxo acid dehydrogenase (E1), a dihydrolipoamide acyltransferase (E2), and dihydrolipoamide dehydrogenase (E3). In mitochondria, the E1 component is a heterodimer composed of two subunits. E1, which contains a thiamin diphosphate cofactor, catalyzes the binding of the 2-oxo acid to the lipoyl group of E2, which then transfers an acyl group (the nature of the acyl group depends on the particular enzyme) to coenzyme A, forming an acyl-CoA, while reducing the lipoyl group to dihydrolipoyl. E3 then transfers the protons to NAD+, forming NADH and restoring the dihydrolipoyllysine group back to lipoyllysine. The pathway illustrated here presents the reactions catalyzed by the α-ketoglutarate dehydrogenase complex, a key enzyme of the TCA cycle II (plants and fungi). These reactions are summarized by the general reaction 2-oxoglutarate + coenzyme A + NAD+ → succinyl-CoA + CO2 + NADH.
